Synthesis of DNA

Organism: Glycine max
Source: Plant Reactome R-GMA-9675868; GO: DNA replication (GO:0006260)

Inferred computationally, by protein orthology, from the curated rice pathway; names of forms and residue numbers follow that pathway's proteins.

Parent pathway: S phase
Contains the pathways:
- DNA replication Initiation (followed by: DNA strand Elongation)
- DNA strand Elongation (followed by: Maturation)
- Maturation

Genes (sub-pathways included) (57): FEN1, GLYMA_04G246800, GLYMA_07G238500, GLYMA_09G169100, GLYMA_11G193100, GLYMA_13G084200, GLYMA_13G268300, GLYMA_14G009500, GLYMA_15G135000, LOC100306641, LOC100775926, LOC100777346, LOC100778329, LOC100779483, LOC100780072, LOC100780528, LOC100780798, LOC100781364, LOC100782586, LOC100782652, LOC100783155, LOC100784116, LOC100784291, LOC100787290, LOC100788329, LOC100790070, LOC100790648, LOC100791302, LOC100792878, LOC100794021, LOC100795306, LOC100795461, LOC100797609, LOC100797769, LOC100798779, LOC100799415, LOC100799441, LOC100799459, LOC100799874, LOC100800649, LOC100802809, LOC100802903, LOC100805231, LOC100805788, LOC100805951, LOC100806321, LOC100807039, LOC100811545, LOC100811639, LOC100812372, LOC100813006, LOC100814216, LOC100816023, LOC100817379, LOC100817651, LOC548079, POLD1